HAUS1: predicted functional interactions
Reactome functional interaction network. Organism: Homo sapiens.

- HAUS1 has a predicted functional interaction (classifier score) with CEP120 (0.89), CEP55 (0.92), EML3 (0.89), MAD1L1 (0.93), MPLKIP (0.90), NDC80 (0.89), SPAG5 (0.90).